# Quorum sensing - Hydrogenimonas cancrithermarum
KEGG pathway hcj02024
Organism: Hydrogenimonas cancrithermarum (Prokaryotes > Bacteria > Campylobacterota > Hydrogenimonas)
Projected from a reference pathway through KEGG orthologs, so not all of it need apply to this organism.
Class: Cellular Processes > Cellular community - prokaryotes

Interactions and regulation (reference wiring, genes placed by orthology)
  luxS is linked to R-THMF (relation type not given).

Genes
  luxS (HCR_11090): S-ribosylhomocysteine lyase [K07173; EC 4.4.1.21]
  trpE (HCR_06060): anthranilate synthase component I [K01657; EC 4.1.3.27]
  trpG (HCR_21470): glutamine amidotransferase [K01658; EC 4.1.3.27]
  HCR_05980: phospho-2-dehydro-3-deoxyheptonate aldolase [K01626; EC 2.5.1.54]
  HCR_15910: long-chain-fatty-acid--CoA ligase [K01897; EC 6.2.1.3]
  HCR_00810: Crp/Fnr family transcriptional regulator [K10914]
  HCR_14250: hypothetical protein [K10914]
  ribA_1 (HCR_09530): GTP cyclohydrolase-2 [K01497; EC 3.5.4.25]
  ribD (HCR_08550): riboflavin biosynthesis protein RibD [K11752; EC 3.5.4.26, 1.1.1.193]
  HCR_11150: peptide-binding protein [K02035]
  HCR_10240: peptide ABC transporter permease [K02033]
  HCR_03250: peptide ABC transporter permease [K02034]
  yidC (HCR_03670): membrane protein insertase YidC [K03217]
  secE (HCR_15640): protein translocase subunit SecE [K03073]
  HCR_14120: hypothetical protein [K03075]
  secY (HCR_15350): protein translocase subunit SecY [K03076]
  yajC (HCR_16910): preprotein translocase subunit YajC [K03210]
  secA (HCR_04870): protein translocase subunit SecA [K03070; EC 7.4.2.8]
  ftsY (HCR_04560): signal recognition particle receptor FtsY [K03110]
  ffh (HCR_16700): signal recognition particle protein [K03106; EC 3.6.5.4]
